L-threonine biosynthesis in Catalinimonas alkaloidigena

Class: Amino-acid biosynthesis. Proteins placed by automatic annotation (unreviewed entries).

Sub-pathway: L-threonine from L-aspartate
Step 1 of 5: aspartate kinase (EC 2.7.2.4). Genes: SAMN05421823_10353 (A0A1G9DAM5), SAMN05421823_103705 (A0A1G9F8E6)
  L-aspartate + ATP = 4-phospho-L-aspartate + ADP [RHEA:23776]
Step 1 of 5: aspartate kinase (EC 2.7.2.4); homoserine dehydrogenase (EC 1.1.1.3). Genes: SAMN05421823_101255 (A0A1G8X5R3)
  L-aspartate + ATP = 4-phospho-L-aspartate + ADP [RHEA:23776]
  L-homoserine + NAD(+) = L-aspartate 4-semialdehyde + NADH + H(+) [RHEA:15757]
  L-homoserine + NADP(+) = L-aspartate 4-semialdehyde + NADPH + H(+) [RHEA:15761]
Step 2 of 5: aspartate-semialdehyde dehydrogenase (EC 1.2.1.11). Genes: asd (SAMN05421823_11034, A0A1G9Q4Y8)
  L-aspartate 4-semialdehyde + phosphate + NADP(+) = 4-phospho-L-aspartate + NADPH + H(+) [RHEA:24284]
Step 3 of 5: homoserine dehydrogenase (EC 1.1.1.3). Genes: SAMN05421823_103216 (A0A1G9DQM8)
  L-homoserine + NADP(+) = L-aspartate 4-semialdehyde + NADPH + H(+) [RHEA:15761]
Step 4 of 5: homoserine kinase (EC 2.7.1.39). Genes: thrB (SAMN05421823_11353, A0A1G9T0X0)
  L-homoserine + ATP = O-phospho-L-homoserine + ADP + H(+) [RHEA:13985]
